A KEGG organism pathway
Organism: Candidatus Pelagibacter ubique (Prokaryotes > Bacteria > Alphaproteobacteria > Pelagibacter)
Genes are placed on KEGG's reference pathway by orthology. The organism may not use every step.

[Reactions]
- Glycine => L-Serine. 5,10-Methylenetetrahydrofolate + Glycine + H2O <=> Tetrahydrofolate + L-Serine (R00945, EC 2.1.2.1). Catalysed by glycine hydroxymethyltransferase: glyA (SAR11_1048).
- 2-Phospho-D-glycerate <=> Phosphoenolpyruvate. 2-Phospho-D-glycerate <=> Phosphoenolpyruvate + H2O (R00658, EC 4.2.1.11). Catalysed by enolase 1/2/3: eno (SAR11_0939).
- Phosphoenolpyruvate => Oxaloacetate. Orthophosphate + Oxaloacetate <=> H2O + Phosphoenolpyruvate + CO2 (R00345, EC 4.1.1.31). Catalysed by phosphoenolpyruvate carboxylase: ppc (SAR11_0780).
- Oxaloacetate => (S)-Malate. (S)-Malate + NAD+ <=> Oxaloacetate + NADH + H+ (R00342, EC 1.1.1.37). Catalysed by malate dehydrogenase: mdh (SAR11_0240).
- Acetate <=> Acetyl-CoA. ATP + Acetate + CoA <=> AMP + Diphosphate + Acetyl-CoA (R00235, EC 6.2.1.1). Catalysed by acetyl-CoA synthetase: acsA (SAR11_0314).
- (2R)-3-Sulfolactate => 3-Sulfopyruvate. (2R)-3-Sulfolactate + NAD+ <=> 3-Sulfopyruvate + NADH + H+ (R07136, EC 1.1.1.37). Catalysed by malate dehydrogenase: mdh.
- Glycerone phosphate <=> D-Fructose 1,6-bisphosphate. D-Fructose 1,6-bisphosphate <=> Glycerone phosphate + D-Glyceraldehyde 3-phosphate (R01068, EC 4.1.2.13). Catalysed by fructose-bisphosphate aldolase, class I: fbaB (SAR11_0584).
- D-Fructose 1,6-bisphosphate => D-Fructose 6-phosphate. D-Fructose 1,6-bisphosphate + H2O <=> D-Fructose 6-phosphate + Orthophosphate (R00762, EC 3.1.3.11). Catalysed by fructose-1,6-bisphosphatase II / sedoheptulose-1,7-bisphosphatase: glpX (SAR11_1009).
- L-Serine => 5,10-Methylenetetrahydromethanopterin. L-Serine + 5,6,7,8-Tetrahydromethanopterin <=> 5,10-Methylenetetrahydromethanopterin + Glycine + H2O (R09099, EC 2.1.2.1). Catalysed by glycine hydroxymethyltransferase: glyA.
- 2-Phospho-D-glycerate <=> 3-Phospho-D-glycerate (R01518, EC 5.4.2.11). Catalysed by 2,3-bisphosphoglycerate-dependent phosphoglycerate mutase: gpmA (SAR11_0193).
- Formate => CO2. Formate + NAD+ <=> H+ + CO2 + NADH (R00519, EC 1.17.1.9). Catalysed by formate dehydrogenase major subunit: fdhF (SAR11_0679).
- S-(Hydroxymethyl)glutathione => S-Formylglutathione. S-(Hydroxymethyl)glutathione + NAD+ <=> S-Formylglutathione + NADH + H+ (R06983, EC 1.1.1.284). Catalysed by S-(hydroxymethyl)glutathione dehydrogenase / alcohol dehydrogenase: SAR11_0529.
- Methylamine => N-Methyl-L-glutamate. Methylamine + L-Glutamate <=> Ammonia + N-Methyl-L-glutamate (R01586, EC 2.1.1.21). Catalysed by methylamine---glutamate N-methyltransferase subunit A: SAR11_1306, glxB (SAR11_1313); methylamine---glutamate N-methyltransferase subunit B: glxC (SAR11_1314), SAR11_1307; methylamine---glutamate N-methyltransferase subunit C: glxD (SAR11_1315), SAR11_1308, SAR11_0141.
- N-Methyl-L-glutamate => Formaldehyde. N-Methyl-L-glutamate + Acceptor + H2O <=> L-Glutamate + Formaldehyde + Reduced acceptor (R00609, EC 1.5.99.5). Catalysed by methylglutamate dehydrogenase subunit A: soxB2 (SAR11_1284); methylglutamate dehydrogenase subunit B: soxD2 (SAR11_1283); methylglutamate dehydrogenase subunit C: soxA2 (SAR11_1282); methylglutamate dehydrogenase subunit D: soxG2 (SAR11_1281).
- Trimethylamine => Trimethylamine N-oxide. Trimethylamine + NADPH + H+ + Oxygen <=> Trimethylamine N-oxide + NADP+ + H2O (R05623, EC 1.14.13.148). Catalysed by trimethylamine monooxygenase: SAR11_1296.

[Compounds on the reference map, across all species]
CO2; Pyruvate; Acetyl-CoA; Acetate; Oxaloacetate; Glycine; Glyoxylate; Formate; L-Serine; Formaldehyde; Phosphoenolpyruvate; L-Tyrosine; D-Fructose 6-phosphate; Tetrahydrofolate; Glycerone phosphate; D-Glyceraldehyde 3-phosphate; Methanol; 5,10-Methylenetetrahydrofolate; (S)-Malate; Hydroxypyruvate; Glycerone; 3-Phospho-D-glycerate; D-Ribulose 5-phosphate; Methylamine; Acetyl phosphate; D-Xylulose 5-phosphate; CO; D-Glycerate; 2-Oxoadipate; D-Fructose 1,6-bisphosphate; Tyramine; Dimethylamine; Trimethylamine; Sulfoacetaldehyde; 2-Phospho-D-glycerate; Methanofuran; Coenzyme F420; Formylmethanofuran; O-Phospho-L-serine; S-Formylglutathione; N-Methyl-L-glutamate; Reduced coenzyme F420; Trimethylamine N-oxide; 5,6,7,8-Tetrahydromethanopterin; 5-Formyl-5,6,7,8-tetrahydromethanopterin; Methane; 3-Phosphonooxypyruvate; Coenzyme M; 2-(Methylthio)ethanesulfonate; 5,10-Methenyltetrahydromethanopterin; L-Malyl-CoA; 5,10-Methylenetetrahydromethanopterin; 5-Methyl-5,6,7,8-tetrahydromethanopterin; Coenzyme B; 5-Amino-6-(1-D-ribitylamino)uracil; Coenzyme M 7-mercaptoheptanoylthreonine-phosphate heterodisulfide; 3-Sulfopyruvate; D-arabino-Hex-3-ulose 6-phosphate; (2R)-O-Phospho-3-sulfolactate; (2R)-3-Sulfolactate; S-(Hydroxymethyl)glutathione; (R)-(Homo)2-citrate; 2-Oxopimelate; 2-Oxosuberate; 7-Oxoheptanoic acid; 7-Mercaptoheptanoic acid; 7-Mercaptoheptanoylthreonine; (-)-threo-Iso(homo)2-citrate; (R)-(Homo)3-citrate; (-)-threo-Iso(homo)3-citrate; 5-Methyl-H4SPT; Tetrahydrosarcinapterin; Coenzyme F420-3; Coenzyme F420-1; Coenzyme F420-0; 7,8-Didemethyl-8-hydroxy-5-deazariboflavin; (2S)-Lactyl-2-diphospho-5'-guanosine; (2S)-2-Phospholactate; cis-(Homo)2-aconitate; cis-(Homo)3-aconitate; gamma-Glutamyltyramine; (5-Formylfuran-3-yl)methyl phosphate; [5-(Aminomethyl)furan-3-yl]methyl phosphate; [5-(Aminomethyl)furan-3-yl]methyl diphosphate; (4-{4-[2-(gamma-L-Glutamylamino)ethyl]phenoxymethyl}furan-2-yl)methanamine; 5-Amino-5-(4-hydroxybenzyl)-6-(D-ribitylimino)-5,6-dihydrouracil; Dehydro coenzyme F420-0; Enolpyruvoyl-2-diphospho-5'-guanosine

This pathway is Methane metabolism - Candidatus Pelagibacter ubique.
KEGG pathway pub00680
Class: Metabolism > Energy metabolism

Methane is metabolized principally by methanotrophs and methanogens in the global carbon cycle. Methanotrophs consume methane as the only source of carbon, while methanogens produce methane as a metabolic byproduct. Methylotrophs, which are microorganisms that can obtain energy for growth by oxidizing one-carbon compounds, such as methanol and methane, are situated between methanotrophs and methanogens. Methanogens can obtain energy for growth by converting a limited number of substrates to methane under anaerobic conditions. Three types of methanogenic pathways are known: CO2 to methane, methanol to methane, and acetate to methane. Methanogens use 2-mercaptoethanesulfonate (CoM; coenzyme M) as the terminal methyl carrier in methanogenesis and have four enzymes for CoM biosynthesis. Coenzyme B-Coenzyme M heterodisulfide reductase (Hdr), requiring for the final reaction steps of methanogenic pathway, is divided into two types: cytoplasmic HdrABC in most methanogens and membrane-bound HdrED in Methanosarcina species. In methanotrophs and methyltrophs methane is oxidized to form formaldehyde, which is at the diverging point for further oxidation to CO2 for energy source and assimilation for biosynthesis. There are three pathways that convert formaldehyde to C2 or C3 compounds: serine pathway, ribulose monophosphate pathway, and xylulose monophosphate pathway. The first two pathways are found in prokaryotes and the third is found in yeast. As a special case of methylotrophs, various amines can be used as carbon sources in trimethylamine metabolism.

[Related pathways]
- Glycolysis / Gluconeogenesis; Pentose phosphate pathway; Glycine, serine and threonine metabolism; Lysine biosynthesis; Glyoxylate and dicarboxylate metabolism; Other carbon fixation pathways; Riboflavin metabolism; Folate biosynthesis; Nitrogen metabolism; Sulfur metabolism
